Pathway: Fatty acid degradation - Mycobacterium intracellulare MOTT-02
KEGG pathway mit00071
Organism: Mycobacterium intracellulare MOTT-02 (Prokaryotes > Bacteria > Actinomycetota > Mycobacterium)
Projected from a reference pathway through KEGG orthologs, so not all of it need apply to this organism.
Class: Metabolism > Lipid metabolism

[beta-Oxidation (module M00087, complete in this genome)]
1. Palmitoyl-CoA => trans-Hexadec-2-enoyl-CoA. Palmitoyl-CoA + FAD <=> trans-Hexadec-2-enoyl-CoA + FADH2 (R01279, EC 1.3.3.6, 1.3.8.7, 1.3.8.8). Catalysed by acyl-CoA oxidase: OCO_20410; acyl-CoA dehydrogenase: OCO_00320, OCO_02680, OCO_07720, OCO_09600, OCO_13330, OCO_13880, OCO_23360, OCO_28680, OCO_37690, OCO_38700, OCO_38790, OCO_47040, OCO_48520, OCO_49710; long-chain-acyl-CoA dehydrogenase: OCO_13820, OCO_23320, OCO_34440, OCO_46780.
2. trans-Hexadec-2-enoyl-CoA <=> (S)-3-Hydroxyhexadecanoyl-CoA. (S)-3-Hydroxyhexadecanoyl-CoA <=> trans-Hexadec-2-enoyl-CoA + H2O (R04738, EC 4.2.1.17). Catalysed by enoyl-CoA hydratase: OCO_10970, OCO_17470, OCO_31590, OCO_37300; 3-hydroxyacyl-CoA dehydrogenase / enoyl-CoA hydratase / 3-hydroxybutyryl-CoA epimerase: OCO_08460.
3. (S)-3-Hydroxyhexadecanoyl-CoA <=> 3-Oxopalmitoyl-CoA. (S)-3-Hydroxyhexadecanoyl-CoA + NAD+ <=> 3-Oxopalmitoyl-CoA + NADH + H+ (R04737, EC 1.1.1.35). Catalysed by 3-hydroxyacyl-CoA dehydrogenase / enoyl-CoA hydratase / 3-hydroxybutyryl-CoA epimerase: OCO_08460.
4. 3-Oxopalmitoyl-CoA <=> Tetradecanoyl-CoA + Acetyl-CoA. Tetradecanoyl-CoA + Acetyl-CoA <=> CoA + 3-Oxopalmitoyl-CoA (R03991, EC 2.3.1.16). Catalysed by acetyl-CoA acyltransferase: OCO_05130, OCO_05250, OCO_07240, OCO_07740, OCO_11850, OCO_20840, OCO_35090, OCO_40490.
5. Tetradecanoyl-CoA => trans-Tetradec-2-enoyl-CoA. Tetradecanoyl-CoA + FAD <=> trans-Tetradec-2-enoyl-CoA + FADH2 (R03990, EC 1.3.3.6, 1.3.8.7, 1.3.8.8). Catalysed by acyl-CoA oxidase: OCO_20410; acyl-CoA dehydrogenase: OCO_00320, OCO_02680, OCO_07720, OCO_09600, OCO_13330, OCO_13880, OCO_23360, OCO_28680, OCO_37690, OCO_38700, OCO_38790, OCO_47040, OCO_48520, OCO_49710; long-chain-acyl-CoA dehydrogenase: OCO_13820, OCO_23320, OCO_34440, OCO_46780.
6. trans-Tetradec-2-enoyl-CoA <=> (S)-3-Hydroxytetradecanoyl-CoA. (S)-3-Hydroxytetradecanoyl-CoA <=> trans-Tetradec-2-enoyl-CoA + H2O (R04740, EC 4.2.1.17). Catalysed by enoyl-CoA hydratase: OCO_10970, OCO_17470, OCO_31590, OCO_37300; 3-hydroxyacyl-CoA dehydrogenase / enoyl-CoA hydratase / 3-hydroxybutyryl-CoA epimerase: OCO_08460.
7. (S)-3-Hydroxytetradecanoyl-CoA <=> 3-Oxotetradecanoyl-CoA. (S)-3-Hydroxytetradecanoyl-CoA + NAD+ <=> 3-Oxotetradecanoyl-CoA + NADH (R04739, EC 1.1.1.35). Catalysed by 3-hydroxyacyl-CoA dehydrogenase / enoyl-CoA hydratase / 3-hydroxybutyryl-CoA epimerase: OCO_08460.
8. 3-Oxotetradecanoyl-CoA <=> Lauroyl-CoA + Acetyl-CoA. Lauroyl-CoA + Acetyl-CoA <=> CoA + 3-Oxotetradecanoyl-CoA (R03858, EC 2.3.1.16). Catalysed by acetyl-CoA acyltransferase: OCO_05130, OCO_05250, OCO_07240, OCO_07740, OCO_11850, OCO_20840, OCO_35090, OCO_40490.
9. Lauroyl-CoA => 2-trans-Dodecenoyl-CoA. Lauroyl-CoA + FAD <=> 2-trans-Dodecenoyl-CoA + FADH2 (R03857, EC 1.3.3.6, 1.3.8.7, 1.3.8.8). Catalysed by acyl-CoA oxidase: OCO_20410; acyl-CoA dehydrogenase: OCO_00320, OCO_02680, OCO_07720, OCO_09600, OCO_13330, OCO_13880, OCO_23360, OCO_28680, OCO_37690, OCO_38700, OCO_38790, OCO_47040, OCO_48520, OCO_49710; long-chain-acyl-CoA dehydrogenase: OCO_13820, OCO_23320, OCO_34440, OCO_46780.
10. 2-trans-Dodecenoyl-CoA <=> (S)-3-Hydroxydodecanoyl-CoA. (S)-3-Hydroxydodecanoyl-CoA <=> 2-trans-Dodecenoyl-CoA + H2O (R04170, EC 4.2.1.17). Catalysed by enoyl-CoA hydratase: OCO_10970, OCO_17470, OCO_31590, OCO_37300; 3-hydroxyacyl-CoA dehydrogenase / enoyl-CoA hydratase / 3-hydroxybutyryl-CoA epimerase: OCO_08460.
11. (S)-3-Hydroxydodecanoyl-CoA <=> 3-Oxododecanoyl-CoA. (S)-3-Hydroxydodecanoyl-CoA + NAD+ <=> 3-Oxododecanoyl-CoA + NADH + H+ (R04741, EC 1.1.1.35). Catalysed by 3-hydroxyacyl-CoA dehydrogenase / enoyl-CoA hydratase / 3-hydroxybutyryl-CoA epimerase: OCO_08460.
12. 3-Oxododecanoyl-CoA <=> Decanoyl-CoA + Acetyl-CoA. Decanoyl-CoA + Acetyl-CoA <=> CoA + 3-Oxododecanoyl-CoA (R04742, EC 2.3.1.16). Catalysed by acetyl-CoA acyltransferase: OCO_05130, OCO_05250, OCO_07240, OCO_07740, OCO_11850, OCO_20840, OCO_35090, OCO_40490.
13. Decanoyl-CoA => trans-Dec-2-enoyl-CoA. Decanoyl-CoA + FAD <=> trans-Dec-2-enoyl-CoA + FADH2 (R04754, EC 1.3.3.6, 1.3.8.7, 1.3.8.8). Catalysed by acyl-CoA oxidase: OCO_20410; acyl-CoA dehydrogenase: OCO_00320, OCO_02680, OCO_07720, OCO_09600, OCO_13330, OCO_13880, OCO_23360, OCO_28680, OCO_37690, OCO_38700, OCO_38790, OCO_47040, OCO_48520, OCO_49710; long-chain-acyl-CoA dehydrogenase: OCO_13820, OCO_23320, OCO_34440, OCO_46780.
14. trans-Dec-2-enoyl-CoA <=> (S)-Hydroxydecanoyl-CoA. (S)-Hydroxydecanoyl-CoA <=> trans-Dec-2-enoyl-CoA + H2O (R04744, EC 4.2.1.17). Catalysed by enoyl-CoA hydratase: OCO_10970, OCO_17470, OCO_31590, OCO_37300; 3-hydroxyacyl-CoA dehydrogenase / enoyl-CoA hydratase / 3-hydroxybutyryl-CoA epimerase: OCO_08460.
15. (S)-Hydroxydecanoyl-CoA <=> 3-Oxodecanoyl-CoA. Reaction R04743. No gene is listed for this step.
16. 3-Oxodecanoyl-CoA <=> Octanoyl-CoA + Acetyl-CoA. Octanoyl-CoA + Acetyl-CoA <=> CoA + 3-Oxodecanoyl-CoA (R03778, EC 2.3.1.16). Catalysed by acetyl-CoA acyltransferase: OCO_05130, OCO_05250, OCO_07240, OCO_07740, OCO_11850, OCO_20840, OCO_35090, OCO_40490.
17. Octanoyl-CoA => trans-Oct-2-enoyl-CoA. Octanoyl-CoA + FAD <=> trans-Oct-2-enoyl-CoA + FADH2 (R03777, EC 1.3.3.6, 1.3.8.7, 1.3.8.8). Catalysed by acyl-CoA oxidase: OCO_20410; acyl-CoA dehydrogenase: OCO_00320, OCO_02680, OCO_07720, OCO_09600, OCO_13330, OCO_13880, OCO_23360, OCO_28680, OCO_37690, OCO_38700, OCO_38790, OCO_47040, OCO_48520, OCO_49710; long-chain-acyl-CoA dehydrogenase: OCO_13820, OCO_23320, OCO_34440, OCO_46780.
18. trans-Oct-2-enoyl-CoA <=> (S)-3-Hydroxyoctanoyl-CoA. (S)-3-Hydroxyoctanoyl-CoA <=> trans-Oct-2-enoyl-CoA + H2O (R04746, EC 4.2.1.17). Catalysed by enoyl-CoA hydratase: OCO_10970, OCO_17470, OCO_31590, OCO_37300; 3-hydroxyacyl-CoA dehydrogenase / enoyl-CoA hydratase / 3-hydroxybutyryl-CoA epimerase: OCO_08460.
19. (S)-3-Hydroxyoctanoyl-CoA <=> 3-Oxooctanoyl-CoA. (S)-3-Hydroxyoctanoyl-CoA + NAD+ <=> 3-Oxooctanoyl-CoA + NADH + H+ (R04745, EC 1.1.1.35). Catalysed by 3-hydroxyacyl-CoA dehydrogenase / enoyl-CoA hydratase / 3-hydroxybutyryl-CoA epimerase: OCO_08460.
20. 3-Oxooctanoyl-CoA <=> Hexanoyl-CoA + Acetyl-CoA. Hexanoyl-CoA + Acetyl-CoA <=> CoA + 3-Oxooctanoyl-CoA (R04747, EC 2.3.1.16). Catalysed by acetyl-CoA acyltransferase: OCO_05130, OCO_05250, OCO_07240, OCO_07740, OCO_11850, OCO_20840, OCO_35090, OCO_40490.
21. Hexanoyl-CoA => trans-Hex-2-enoyl-CoA. Hexanoyl-CoA + FAD <=> trans-Hex-2-enoyl-CoA + FADH2 (R04751, EC 1.3.3.6, 1.3.8.7, 1.3.8.8). Catalysed by acyl-CoA oxidase: OCO_20410; acyl-CoA dehydrogenase: OCO_00320, OCO_02680, OCO_07720, OCO_09600, OCO_13330, OCO_13880, OCO_23360, OCO_28680, OCO_37690, OCO_38700, OCO_38790, OCO_47040, OCO_48520, OCO_49710; long-chain-acyl-CoA dehydrogenase: OCO_13820, OCO_23320, OCO_34440, OCO_46780.
22. trans-Hex-2-enoyl-CoA <=> (S)-Hydroxyhexanoyl-CoA. (S)-Hydroxyhexanoyl-CoA <=> trans-Hex-2-enoyl-CoA + H2O (R04749, EC 4.2.1.17). Catalysed by enoyl-CoA hydratase: OCO_10970, OCO_17470, OCO_31590, OCO_37300; 3-hydroxyacyl-CoA dehydrogenase / enoyl-CoA hydratase / 3-hydroxybutyryl-CoA epimerase: OCO_08460.
23. (S)-Hydroxyhexanoyl-CoA <=> 3-Oxohexanoyl-CoA. (S)-Hydroxyhexanoyl-CoA + NAD+ <=> 3-Oxohexanoyl-CoA + NADH + H+ (R04748, EC 1.1.1.35). Catalysed by 3-hydroxyacyl-CoA dehydrogenase / enoyl-CoA hydratase / 3-hydroxybutyryl-CoA epimerase: OCO_08460.
24. 3-Oxohexanoyl-CoA <=> Butanoyl-CoA + Acetyl-CoA. Acetyl-CoA + Butanoyl-CoA <=> CoA + 3-Oxohexanoyl-CoA (R01177, EC 2.3.1.16, 2.3.1.9). Catalysed by acetyl-CoA C-acetyltransferase: OCO_05130, OCO_05250, OCO_05460, OCO_07240, OCO_08450, OCO_09070, OCO_09450, OCO_11030, OCO_13370, OCO_13530, OCO_13650, OCO_16070, OCO_16350, OCO_16620, OCO_20840, OCO_22970, OCO_26810, OCO_28360, OCO_37660, OCO_48250; acetyl-CoA acyltransferase: OCO_05130, OCO_05250, OCO_07240, OCO_07740, OCO_11850, OCO_20840, OCO_35090, OCO_40490.
25. Butanoyl-CoA => Crotonoyl-CoA. Butanoyl-CoA + FAD <=> FADH2 + Crotonoyl-CoA (R01175, EC 1.3.3.6, 1.3.8.7). Catalysed by acyl-CoA oxidase: OCO_20410; acyl-CoA dehydrogenase: OCO_00320, OCO_02680, OCO_07720, OCO_09600, OCO_13330, OCO_13880, OCO_23360, OCO_28680, OCO_37690, OCO_38700, OCO_38790, OCO_47040, OCO_48520, OCO_49710.
26. Crotonoyl-CoA <=> (S)-3-Hydroxybutanoyl-CoA. (S)-3-Hydroxybutanoyl-CoA <=> Crotonoyl-CoA + H2O (R03026, EC 4.2.1.17). Catalysed by enoyl-CoA hydratase: OCO_10970, OCO_17470, OCO_31590, OCO_37300; 3-hydroxyacyl-CoA dehydrogenase / enoyl-CoA hydratase / 3-hydroxybutyryl-CoA epimerase: OCO_08460.
27. (S)-3-Hydroxybutanoyl-CoA <=> Acetoacetyl-CoA. (S)-3-Hydroxybutanoyl-CoA + NAD+ <=> Acetoacetyl-CoA + NADH + H+ (R01975, EC 1.1.1.35). Catalysed by 3-hydroxyacyl-CoA dehydrogenase / enoyl-CoA hydratase / 3-hydroxybutyryl-CoA epimerase: OCO_08460.
28. Acetoacetyl-CoA <=> Acetyl-CoA. 2 Acetyl-CoA <=> CoA + Acetoacetyl-CoA (R00238, EC 2.3.1.16, 2.3.1.9). Catalysed by acetyl-CoA C-acetyltransferase: OCO_05130, OCO_05250, OCO_05460, OCO_07240, OCO_08450, OCO_09070, OCO_09450, OCO_11030, OCO_13370, OCO_13530, OCO_13650, OCO_16070, OCO_16350, OCO_16620, OCO_20840, OCO_22970, OCO_26810, OCO_28360, OCO_37660, OCO_48250; acetyl-CoA acyltransferase: OCO_05130, OCO_05250, OCO_07240, OCO_07740, OCO_11850, OCO_20840, OCO_35090, OCO_40490.

[Further reactions]
- Hexadecanoic acid <=> Palmitoyl-CoA. ATP + Hexadecanoic acid + CoA <=> AMP + Palmitoyl-CoA + Diphosphate (R01280, EC 6.2.1.3). Catalysed by long-chain-fatty-acid---CoA ligase: OCO_07180, OCO_13270, OCO_13780, OCO_16450, OCO_19200, OCO_19450, OCO_22540.
- (S)-3-Hydroxybutanoyl-CoA <=> (R)-3-Hydroxybutanoyl-CoA (R03276, EC 5.1.2.3). Catalysed by 3-hydroxyacyl-CoA dehydrogenase / enoyl-CoA hydratase / 3-hydroxybutyryl-CoA epimerase: OCO_08460.
- Acyl-carrier protein + Long-chain fatty acid <=> Long-chain acyl-[acyl-carrier protein]. ATP + Long-chain fatty acid + Acyl-carrier protein <=> AMP + Diphosphate + Long-chain acyl-[acyl-carrier protein] (R01406, EC 6.2.1.20). Catalysed by long-chain-fatty-acid--[acyl-carrier-protein] ligase: OCO_00270, OCO_27050.
- Glutaryl-CoA => Crotonoyl-CoA. Glutaryl-CoA + FAD <=> FADH2 + Crotonoyl-CoA + CO2 (R02487, EC 1.3.8.6). Catalysed by glutaryl-CoA dehydrogenase: OCO_46770.
- Primary alcohol <=> Aldehyde. Primary alcohol + NAD+ <=> Aldehyde + NADH + H+ (R00623, EC 1.1.1.1). Catalysed by alcohol dehydrogenase: OCO_22960; S-(hydroxymethyl)glutathione dehydrogenase / alcohol dehydrogenase: OCO_05980, OCO_20830; alcohol dehydrogenase, propanol-preferring: OCO_26870.
- Aldehyde <=> Fatty acid. Aldehyde + NAD+ + H2O <=> Fatty acid + NADH + H+ (R00631, EC 1.2.1.3). Catalysed by aldehyde dehydrogenase (NAD+): OCO_06050, OCO_08120, OCO_11800, OCO_12500, OCO_13440, OCO_14280, OCO_17100, OCO_19020, OCO_33880, OCO_38460, OCO_48670, OCO_49740, OCO_50310.
- Fatty acid => omega-Hydroxy fatty acid. Fatty acid + Oxygen + 2 Reduced rubredoxin + 2 H+ <=> omega-Hydroxy fatty acid + 2 Oxidized rubredoxin + H2O (R01347, EC 1.14.15.3). Catalysed by alkane 1-monooxygenase: OCO_40740.
- Oxidized rubredoxin => Reduced rubredoxin. 2 Reduced rubredoxin + NAD+ + H+ <=> 2 Oxidized rubredoxin + NADH (R02000, EC 1.18.1.3). Catalysed by 3-phenylpropionate/trans-cinnamate dioxygenase ferredoxin reductase component: OCO_23020, OCO_26790.
- Reduced rubredoxin + Alkane => Primary alcohol + Oxidized rubredoxin. Alkane + 2 Reduced rubredoxin + Oxygen + 2 H+ <=> 2 Oxidized rubredoxin + Primary alcohol + H2O (R02281, EC 1.14.15.3). Catalysed by alkane 1-monooxygenase: OCO_40740.

[Compounds on the reference map, across all species]
CoA; Acetyl-CoA; Aldehyde; Butanoyl-CoA; Palmitoyl-CoA; Fatty acid; Primary alcohol; Acyl-carrier protein; Hexadecanoic acid; Acetoacetyl-CoA; Reduced rubredoxin; Oxidized rubredoxin; Glutarate; Hexadecanal; Glutaryl-CoA; Long-chain fatty acid; 1-Hexadecanol; Crotonoyl-CoA; (S)-3-Hydroxybutanoyl-CoA; Alkane; Lauroyl-CoA; Octanoyl-CoA; Tetradecanoyl-CoA; L-Palmitoylcarnitine; 2-trans-Dodecenoyl-CoA; omega-Hydroxy fatty acid; (R)-3-Hydroxybutanoyl-CoA; alpha-Hydroxy fatty acid; (S)-3-Hydroxyhexadecanoyl-CoA; 3-Oxopalmitoyl-CoA; (S)-3-Hydroxytetradecanoyl-CoA; 3-Oxotetradecanoyl-CoA; (S)-3-Hydroxydodecanoyl-CoA; 3-Oxododecanoyl-CoA; (S)-Hydroxydecanoyl-CoA; 3-Oxodecanoyl-CoA; (S)-3-Hydroxyoctanoyl-CoA; 3-Oxooctanoyl-CoA; (S)-Hydroxyhexanoyl-CoA; 3-Oxohexanoyl-CoA; Hexanoyl-CoA; trans-Hex-2-enoyl-CoA; trans-Hexadec-2-enoyl-CoA; trans-Tetradec-2-enoyl-CoA; Decanoyl-CoA; trans-Dec-2-enoyl-CoA; trans-Oct-2-enoyl-CoA; trans,cis-Lauro-2,6-dienoyl-CoA; cis,cis-3,6-Dodecadienoyl-CoA; Long-chain acyl-[acyl-carrier protein]

[Modules complete in this genome]
- beta-Oxidation, acyl-CoA synthesis (M00086)
- beta-Oxidation (M00087)

[Related pathways]
- Citrate cycle (TCA cycle); Fatty acid biosynthesis; Glycerolipid metabolism; Glyoxylate and dicarboxylate metabolism; Butanoate metabolism
